Organism: Burkholderia latens. Proteins placed by automatic annotation (unreviewed entries).

Member: ethanolamine ammonia-lyase (EC 4.3.1.7). Genes: eutB (F7R21_25285, A0A6H9SJM4), eutC (F7R21_25280, A0A6H9STL7)
  ethanolamine = acetaldehyde + NH4(+) [RHEA:15313]

Pathway: ethanolamine degradation (amine and polyamine degradation) in Burkholderia latens.
